Ribosome biogenesis in eukaryotes - Gorilla gorilla gorilla (western lowland gorilla)
KEGG pathway ggo03008
Organism: Gorilla gorilla gorilla (western lowland gorilla) (Eukaryotes > Animals > Mammals > Primates)
Projected from a reference pathway through KEGG orthologs, so not all of it need apply to this organism.
Class: Genetic Information Processing > Translation

Ribosomes are the cellular factories responsible for making proteins. In eukaryotes, ribosome biogenesis involves the production and correct assembly of four rRNAs and about 80 ribosomal proteins. It requires hundreds of factors not present in the mature particle. In the absence of these proteins, ribosome biogenesis is stalled and cell growth is terminated even under optimal growth conditions. The primary pre-rRNA transcript is assembled into the 90S pre-ribosome, which contains both 40S and 60S assembly factors. Within this complex, the pre-rRNA is cleaved. pre-60S ribosomes are subjected to several sequential processing steps in the nucleoplasm involving numerous assembly intermediates before it is exported to the cytoplasm and matured into the 60S ribosomal subunit. The pre-40S ribosome is matured to the small ribosomal subunit in the cytoplasm by cleavage.

Genes:
- CSNK2B (101125572): casein kinase II subunit beta isoform X2 [K03115]
- CSNK2A2 (101123844): casein kinase II subunit alpha' [K03097; EC 2.7.11.1]
- CSNK2A1 (101148559): casein kinase II subunit alpha [K03097; EC 2.7.11.1]
- NOL6 (101142303): nucleolar protein 6 isoform X1 [K14544]
- 101145825: LOW QUALITY PROTEIN: ribosomal RNA-processing protein 7 homolog [K14545]
- RRP7A (115931919): ribosomal RNA-processing protein 7 homolog [K14545]
- WDR43 (101130566): WD repeat-containing protein 43 [K14546]
- UTP4 (101150202): U3 small nucleolar RNA-associated protein 4 homolog isoform X2 [K14548]
- UTP15 (101132539): U3 small nucleolar RNA-associated protein 15 homolog isoform X1 [K14549]
- HEATR1 (101146800): HEAT repeat-containing protein 1 [K14550]
- WDR75 (101124537): WD repeat-containing protein 75 [K14552]
- UTP18 (101149718): U3 small nucleolar RNA-associated protein 18 homolog isoform X1 [K14553]
- WDR36 (101131813): WD repeat-containing protein 36 [K14554]
- TBL3 (101128925): transducin beta-like protein 3 [K14555]
- WDR3 (101135112): WD repeat-containing protein 3 [K14556]
- UTP6 (101148667): U3 small nucleolar RNA-associated protein 6 homolog [K14557]
- PWP2 (109024479): periodic tryptophan protein 2 homolog [K14558]
- 101141117: U3 small nucleolar ribonucleoprotein protein MPP10 [K14559]
- MPHOSPH10 (101125511): U3 small nucleolar ribonucleoprotein protein MPP10 [K14559]
- IMP3 (101146714): U3 small nucleolar ribonucleoprotein protein IMP3 [K14560]
- IMP4 (101136075): U3 small nucleolar ribonucleoprotein protein IMP4 isoform X2 [K14561]
- TCOF1 (101137573): treacle protein isoform X1 [K14562]
- FBLL1 (101133043): rRNA/tRNA 2'-O-methyltransferase fibrillarin-like protein 1 [K14563; EC 2.1.1.-]
- FBL (101134346): rRNA 2'-O-methyltransferase fibrillarin isoform X1 [K14563; EC 2.1.1.-]
- NOP56 (101141149): nucleolar protein 56 isoform X1 [K14564]
- NOP58 (101151393): nucleolar protein 58 isoform X1 [K14565]
- SNU13 (101129194): NHP2-like protein 1 isoform X3 [K12845]
- DKC1 (101149886): H/ACA ribonucleoprotein complex subunit DKC1 [K11131; EC 5.4.99.-]
- NHP2 (101133989): H/ACA ribonucleoprotein complex subunit 2 [K11129]
- GAR1 (101150318): H/ACA ribonucleoprotein complex subunit 1 isoform X1 [K11128]
- NOP10 (101145777): H/ACA ribonucleoprotein complex subunit 3 [K11130]
- FCF1 (101152357): rRNA-processing protein FCF1 homolog isoform X1 [K14566]
- 109027573: rRNA-processing protein FCF1 homolog [K14566]
- UTP14A (101142781): U3 small nucleolar RNA-associated protein 14 homolog [K14567]
- UTP14C (109023042): U3 small nucleolar RNA-associated protein 14 homolog [K14567]
